Salicylate biosynthesis

Organism: Asparagus officinalis
Source: Plant Reactome R-AOF-1119261; GO: salicylic acid biosynthetic process (GO:0009697)

Inferred computationally, by protein orthology, from the curated rice pathway; names of forms and residue numbers follow that pathway's proteins.

Part of: Secondary metabolism

Steps:

1. Phenylalanine ammonia-lyase
Equation: L-Phe -> NH3 + trans-cinnamate
Takes place in: cytosol
Catalyst: Homologues of phenylalanine ammonia-lyase (LOC_OS04G43760.1), phenylalanine ammonia-lyase activity (EC 4.3.1.24)
Where:
  L-Phe = L-phenylalanine zwitterion
  trans-cinnamate = trans-cinnamic acid
  Homologues of phenylalanine ammonia-lyase (LOC_OS04G43760.1) = any of LOC109836322, A4U43_C01F8270, LOC109836343, A4U43_C10F19480
Follows, from another pathway: aromatic amino acid transferase (in Phenylalanine biosynthesis I)
Leads on, in another pathway, to: Trans-cinnamate 4-monooxygenase (in Phenylpropanoid biosynthesis, initial reactions)

Participating genes (4): A4U43_C01F8270, A4U43_C10F19480, LOC109836322, LOC109836343